Organism: Allium sativum
Source: MapMan bin assignment (PLAZA 5.0)

Genes assigned to this bin (1):
- Asa4G04361

MapMan bin: Cell cycle organisation > mitosis and meiosis > chromatin condensation > condensin I complex > component CAP-D2A
Identifier: 13.3.1.2.1
Parent bin: Cell cycle organisation > mitosis and meiosis > chromatin condensation > condensin I complex
